Path2Models BMID000000140432: Porphyrin and chlorophyll metabolism
Organism: Geobacillus kaustophilus (strain HTA426)
60 reactions and 62 genes.
The model assigns no subsystems; reactions are grouped by the KEGG pathway of their KEGG reaction, so a group may be only a fragment of its pathway. Arrows are two-way because the pipeline did not curate directions.

reaction | equation | compartment | EC | gene rule | PMID
protoheme IX farnesyltransferase | H2O + heme b + Farnesyl diphosphate <=> diphosphate(3-) + ferroheme o | intracellular | 2.5.1.- | GK1081 or MetaCyc_GJO7_1156_MONOMER | -
R07412 | ferroheme o <=> heme a | intracellular | - | GK1080 | -
R05222 | H(+) + GTP + adenosylcobinamide phosphate(1-) <=> diphosphate(3-) + adenosylcobinamide-GDP | intracellular | 2.7.7.62 | GK2261 or MetaCyc_GJO7_2356_MONOMER | -
R05223 | H(+) + GMP(3-) + adenosylcobalamin <=> adenosylcobinamide-GDP + alpha-ribazole | intracellular | 2.7.8.26 | GK2260 or MetaCyc_GJO7_2355_MONOMER | -
R04594 | alpha-ribazole + phosphate <=> alpha-ribazole 5'-phosphate(2-) + H2O | intracellular | 3.1.3.73 | GK2259 or MetaCyc_GJO7_1542_MONOMER | -
Nicotinate-nucleotide:dimethylbenzimidazole phospho-D-ribosyltransferase | H(+) + alpha-ribazole 5'-phosphate(2-) + nicotinate <=> 5,6-dimethylbenzimidazole + nicotinate beta-D-ribonucleotide | intracellular | 2.4.2.21 | GK1793 or MetaCyc_GJO7_1880_MONOMER | -
L-glutamate:tRNA(Glu) ligase (AMP-forming) | ATP + L-glutamate + tRNA(Glu) <=> diphosphate(3-) + AMP + L-glutamyl-tRNA(Glu) | intracellular | 6.1.1.17, 6.1.1.24 | GK0083 or MetaCyc_GJO7_107_MONOMER | -
L-glutamate-semialdehyde: NADP+ oxidoreductase(L-glutamyl-tRNA(Glu)-forming) | H(+) + NADPH + L-glutamyl-tRNA(Glu) <=> (S)-4-amino-5-oxopentanoic acid zwitterion + NADP(+) + tRNA(Glu) | intracellular | 1.2.1.70 | GK2647 or MetaCyc_GJO7_2742_MONOMER | -
(S)-4-Amino-5-oxopentanoate 4,5-aminomutase | 5-aminolevulinate <=> (S)-4-amino-5-oxopentanoic acid zwitterion | intracellular | 5.4.3.8 | GK0471 or GK2642 or MetaCyc_GJO7_522_MONOMER or MetaCyc_GJO7_2737_MONOMER | -
R05812 | H(+) + cobalt-precorrin-6A + NADPH <=> NADP(+) + cobalt-dihydro-precorrin 6 | intracellular | 1.3.1.54 | GK1803 | -
precorrin-6Y:NADP+ oxidoreductase | H(+) + H(+) + precorrin-6A + NADPH <=> NADP(+) + precorrin-6B | intracellular | 1.3.1.54 | GK1803 | -
magnesium-protoporphyrin-IX 13-monomethyl ester,NADPH:oxygen oxidoreductase (hydroxylating) | H2O + NADP(+) + 131-hydroxy-magnesium-protoporphyrin IX 13-monomethyl ester <=> H(+) + dioxygen + NADPH + magnesium-protoporphyrin IX 13-monomethyl ester | intracellular | 1.14.13.81 | GK0942 or MetaCyc_GJO7_1017_MONOMER | -
R06268 | H2O + an oxidized electron acceptor + magnesium-protoporphyrin IX 13-monomethyl ester <=> AH2 + 131-hydroxy-magnesium-protoporphyrin IX 13-monomethyl ester | intracellular | - | GK0942 | -
R06270 | AH2 + divinyl protochlorophyllide a <=> an oxidized electron acceptor + 131-oxo-magnesium-protoporphyrin IX 13-monomethyl ester | intracellular | - | GK0942 | -
R06269 | AH2 + 131-oxo-magnesium-protoporphyrin IX 13-monomethyl ester <=> an oxidized electron acceptor + 131-hydroxy-magnesium-protoporphyrin IX 13-monomethyl ester | intracellular | - | GK0942 | -
magnesium-protoporphyrin-IX 13-monomethyl ester,NADPH:oxygen oxidoreductase (hydroxylating) | 2 H2O + NADP(+) + 131-oxo-magnesium-protoporphyrin IX 13-monomethyl ester <=> H(+) + dioxygen + NADPH + 131-hydroxy-magnesium-protoporphyrin IX 13-monomethyl ester | intracellular | 1.14.13.81 | GK0942 or MetaCyc_GJO7_1017_MONOMER | -
protoporphyrinogen-IX:oxygen oxidoreductase | 3 hydrogen peroxide + Protoporphyrin <=> protoporphyrinogen(2-) + 3 dioxygen | intracellular | 1.3.3.4 | GK0663 or MetaCyc_GJO7_3490_MONOMER or MetaCyc_GJO7_737_MONOMER | -
Coproporphyrinogen:oxygen oxidoreductase(decarboxylating) | 2 H(+) + dioxygen + coproporphyrinogen III(4-) <=> 2 CO(2) + 2 H2O + protoporphyrinogen(2-) | intracellular | 1.3.3.3 | GK0642 or GK2507 or MetaCyc_GJO7_717_MONOMER or MetaCyc_GJO7_2602_MONOMER | -
coproporphyrinogen-III:S-adenosyl-L-methionine oxidoreductase(decarboxylating) | 2 CO(2) + 2 5'-deoxyadenosine + protoporphyrinogen(2-) + 2 L-methionine zwitterion <=> 2 S-adenosyl-L-methionine + coproporphyrinogen III(4-) | intracellular | 1.3.99.22 | GK0642 or GK2507 or MetaCyc_GJO7_717_MONOMER | -
S-adenosyl-L-methionine:uroporphyrin-III C-methyltransferase | H(+) + 2 S-adenosyl-L-homocysteine + dihydrosirohydrochlorin <=> 2 S-adenosyl-L-methionine + uroporphyrinogen III(8-) | intracellular | 2.1.1.107 | GK0413 or GK1792 | -
S-adenosyl-L-methionine:cobalt-factor-II C20-methyltransferase | H(+) + S-adenosyl-L-homocysteine + cobalt-factor III <=> S-adenosyl-L-methionine + cobalt-sirohydrochlorin | intracellular | 2.1.1.151 | GK1799 | -
R05809 | S-adenosyl-L-homocysteine + cobalt-precorrin 4 <=> S-adenosyl-L-methionine + cobalt-precorrin 3 | intracellular | 2.1.1.131 | GK1805 | -
cobalt-precorrin-4 methyltransferase | H(+) + S-adenosyl-L-homocysteine + cobalt-precorrin 5 <=> S-adenosyl-L-methionine + cobalt-precorrin 4 | intracellular | 2.1.1.133 | GK1798 | -
S-adenosyl-L-methionine:precorrin-4 C20-methyltransferase | H(+) + precorrin-3A(7-) + S-adenosyl-L-homocysteine <=> S-adenosyl-L-methionine + dihydrosirohydrochlorin | intracellular | 2.1.1.130 | GK1799 | -
S-adenosyl-L-methionine:precorrin-3B C17-methyltransferase | 2 H(+) + precorrin-4(8-) + S-adenosyl-L-homocysteine <=> precorrin-3B(7-) + S-adenosyl-L-methionine | intracellular | 2.1.1.131 | GK1805 | -
S-adenosyl-L-methionine:precorrin-4 C11 methyltransferase | H(+) + precorrin-5(8-) + S-adenosyl-L-homocysteine <=> precorrin-4(8-) + S-adenosyl-L-methionine | intracellular | 2.1.1.133 | GK1798 or MetaCyc_GJO7_1885_MONOMER | -
S-Adenosyl-L-methionine:1-precorrin-6Y C5,15-methyltransferase (C-12-decarboxylating) | 2 H(+) + CO(2) + precorrin-8X(7-) + 2 S-adenosyl-L-homocysteine <=> 2 S-adenosyl-L-methionine + precorrin-6B | intracellular | 2.1.1.132 | GK1800 or MetaCyc_GJO7_1887_MONOMER | -
S-adenosyl-L-methionine:cobalt-precorrin-5B (C1)-methyltransferase | 2 H(+) + S-adenosyl-L-homocysteine + cobalt-precorrin-6A <=> S-adenosyl-L-methionine + Cobalt-precorrin 5B | intracellular | 2.1.1.195 | GK1801 | -
cobalt-precorrin 5A acylhydrolase | H(+) + acetaldehyde + Cobalt-precorrin 5B <=> 2 H(+) + H2O + cobalt-precorrin 5 | intracellular | 3.7.1.12 | GK1797 | -
S-adenosyl-L-methionine:magnesium-protoporphyrin-IX O-methyltransferase | S-adenosyl-L-homocysteine + magnesium-protoporphyrin IX 13-monomethyl ester <=> S-adenosyl-L-methionine + Mg-protoporphyrin | intracellular | 2.1.1.11 | - | -
Magnesium-protoporphyrin IX chelatase | H2O + ATP + Mg(2+) + Protoporphyrin <=> 3 H(+) + ADP + phosphate + Mg-protoporphyrin | intracellular | 6.6.1.1 | - | -
S-Adenosyl-L-methionine:uroporphyrin-III C-methyltransferase | H(+) + NADH(2-) + sirohydrochlorin <=> NAD(+) + dihydrosirohydrochlorin | intracellular | 1.3.1.76, 2.1.1.107 | GK0404 | -
sirohydrochlorin cobalt-lyase | H(+) + cobalt-sirohydrochlorin <=> Co(2+) + sirohydrochlorin | intracellular | 4.99.1.3 | GK1804 | -
hydrogenobyrinic-acid-a,c-diamide:cobalt cobalt-ligase (ADP-forming) | H2O + ATP + Co(2+) + hydrogenobyrinate a,c-diamide <=> 3 H(+) + ADP + phosphate + cob(II)yrinic acid a,c diamide(4-) | intracellular | 6.6.1.2 | - | -
cobyrinate:L-glutamine amido-ligase (ADP-forming) | 2 H(+) + 2 ADP + 2 L-glutamate + 2 phosphate + cob(II)yrinic acid a,c diamide(4-) <=> cob(II)yrinate(6-) + 2 H2O + 2 ATP + 2 L-glutamine zwitterion | intracellular | 6.3.5.11 | GK1796 | -
R05814 | cob(II)yrinate(6-) <=> cobalt-precorrin-8X | intracellular | 5.4.1.2 | GK1802 | -
R05224 | 2 H2O + 2 ATP + 2 L-glutamine zwitterion + hydrogenobyrinate <=> 2 H(+) + 2 ADP + 2 L-glutamate + 2 phosphate + hydrogenobyrinate a,c-diamide | intracellular | 6.3.5.9 | GK1796 or MetaCyc_GJO7_1883_MONOMER | -
R05225 | 4 H(+) + 4 ADP + adenosylcobyrate + 4 L-glutamate + 4 phosphate <=> adenosylcob(III)yrinate a,c-diamide + 4 H2O + 4 ATP + 4 L-glutamine zwitterion | intracellular | 6.3.5.10 | GK1795 or MetaCyc_GJO7_1882_MONOMER | -
ATP:cob(I)yrinic acid-a,c-diamide Cobeta-adenosyltransferase | H(+) + ATP + Cob(I)yrinate a,c diamide <=> adenosylcob(III)yrinate a,c-diamide + triphosphate(4-) | intracellular | 2.5.1.17 | GK1791 | -
ATP:cobinamide Cobeta-adenosyltransferase | H(+) + cob(I)inamide + ATP <=> triphosphate(4-) + adenosylcobinamide | intracellular | 2.5.1.17 | GK1791 or MetaCyc_GJO7_1878_MONOMER | -
R05221 | H(+) + ADP + adenosylcobinamide phosphate(1-) <=> ATP + adenosylcobinamide | intracellular | 2.7.1.156 | GK2261 | -
R06558 | H(+) + GTP + adenosylcobinamide <=> H(+) + GDP(2-) + adenosylcobinamide phosphate(1-) | intracellular | 2.7.1.156 | GK2261 | -
adenosylcobyric acid:(R)-1-aminopropan-2-yl phosphate ligase | H(+) + ADP + adenosylcobinamide phosphate(1-) + phosphate <=> (R)-1-ammoniopropan-2-yl phosphate(1-) + ATP + adenosylcobyrate | intracellular | 6.3.1.10 | GK2263 or MetaCyc_GJO7_2358_MONOMER | -
adenosylcobyric acid:(R)-1-aminopropan-2-ol ligase (ADP-forming) | H(+) + adenosylcobinamide + ADP + phosphate <=> (2R)-2-hydroxypropylammonium + ATP + adenosylcobyrate | intracellular | 6.3.1.10 | GK2263 | -
adenosylcobinamide amidohydrolase | H2O + adenosylcobinamide <=> (2R)-2-hydroxypropylammonium + adenosylcobyrate | intracellular | 3.5.1.90 | GK2263 | -
L-threonine-O-3-phosphate carboxy-lyase | H(+) + O-phosphonato-L-threonine(2-) <=> CO(2) + (R)-1-ammoniopropan-2-yl phosphate(1-) | intracellular | 4.1.1.81 | GK2262 | -
Uroporphyrinogen-III carboxy-lyase | 4 H(+) + uroporphyrinogen III(8-) <=> 4 CO(2) + coproporphyrinogen III(4-) | intracellular | 4.1.1.37 | GK0661 or MetaCyc_GJO7_735_MONOMER | -
Uroporphyrinogen I carboxy-lyase | 4 H(+) + uroporphyrinogen I <=> 4 CO(2) + coproporphyrinogen I | intracellular | 4.1.1.37 | GK0661 or MetaCyc_GJO7_735_MONOMER | -
ATP:cob(I)alamin Co-beta-adenosyltransferase | H(+) + ATP + cob(I)alamin <=> triphosphate(4-) + adenosylcobalamin | intracellular | 2.5.1.17 | MetaCyc_GJO7_1878_MONOMER | -
S-Adenosyl-L-methionine:uroporphyrin-III C-methyltransferase | H(+) + 2 H(+) + siroheme <=> Fe(2+) + sirohydrochlorin | intracellular | 4.99.1.4 | GK0404 or MetaCyc_GJO7_455_MONOMER | -
protoheme ferro-lyase (protoporphyrin-forming) | 2 H(+) + heme b <=> Fe(2+) + Protoporphyrin | intracellular | 4.99.1.1 | GK0662 or MetaCyc_GJO7_736_MONOMER | -
protoporphyrinogen IX:menaquinone oxidoreductase | Protoporphyrin + 3 Menaquinol <=> protoporphyrinogen(2-) + 3 Menaquinone | intracellular | 1.3.5.3 | GK0663 | -
Hydroxymethylbilane hydro-lyase(cyclizing) | H2O + uroporphyrinogen III(8-) <=> preuroporphyrinogen(8-) | intracellular | 4.2.1.75 | GK1829 or GK2644 | -
porphobilinogen:(4-[2-carboxyethyl]-3-[carboxymethyl]pyrrol-2-yl)methyltransferase (hydrolysing) | H2O + 4 porphobilinogen(1-) <=> 4 NH4(+) + preuroporphyrinogen(8-) | intracellular | 2.5.1.61, 4.2.1.24, 4.3.1.8 | GK2645 | -
magnesium-protoporphyrin-IX 13-monomethyl ester,NADPH:oxygen oxidoreductase (hydroxylating) | 2 H2O + NADP(+) + divinyl protochlorophyllide a <=> H(+) + dioxygen + NADPH + 131-oxo-magnesium-protoporphyrin IX 13-monomethyl ester | intracellular | 1.14.13.81 | GK0942 | -
Chlorophyllide-a:NADP+ 7,8-oxidoreductase | H(+) + NADPH + monovinyl protochlorophyllide a <=> NADP(+) + chlorophyllide a | intracellular | 1.3.1.33 | - | -
ATP-dependent ferredoxin:protochlorophyllide-a 7,8-oxidoreductase | reduced ferredoxin + 2 ATP + chlorophyllide a <=> oxidized ferredoxin + 2 ADP + 2 phosphate + monovinyl protochlorophyllide a | intracellular | 1.3.7.7 | - | -
chlorophyllide-a:NADP+ oxidoreductase | H(+) + NADPH + divinyl protochlorophyllide a <=> NADP(+) + monovinyl protochlorophyllide a | intracellular | 1.3.1.33, 1.3.1.75 | - | -
5-aminolevulinate hydro-lyase (adding 5-aminolevulinate and cyclizing; porphobilinogen-forming) | H(+) + 2 H2O + porphobilinogen(1-) <=> 2 5-aminolevulinate | intracellular | 4.2.1.24 | GK2643 or MetaCyc_GJO7_2738_MONOMER | -
Precorrin 8X 11,12-methylmutase | H(+) + precorrin-8X(7-) <=> hydrogenobyrinate | intracellular | 5.4.1.2 | GK1802 or MetaCyc_GJO7_1889_MONOMER | -